Alanine, aspartate and glutamate metabolism - Paraburkholderia fungorum
KEGG pathway bfn00250
Organism: Paraburkholderia fungorum (Prokaryotes > Bacteria > Betaproteobacteria > Paraburkholderia)
Derived from the reference map by orthology, which does not show that the pathway is active here.
Class: Metabolism > Amino acid metabolism

[GABA (gamma-Aminobutyrate) shunt (module M00027, partly present)]
1) L-Glutamate => 4-Aminobutanoate. Reaction R00261. No gene is listed for this step.
2) 4-Aminobutanoate <=> Succinate semialdehyde. 4-Aminobutanoate + 2-Oxoglutarate <=> Succinate semialdehyde + L-Glutamate (R01648, EC 2.6.1.19). Catalysed by 4-aminobutyrate aminotransferase: gabT (OI25_6585).
3) Succinate semialdehyde => Succinate. Succinate semialdehyde + NAD+ + H2O <=> Succinate + NADH + H+ (R00713, EC 1.2.1.16). Catalysed by succinate-semialdehyde dehydrogenase / glutarate-semialdehyde dehydrogenase: OI25_3738, OI25_4779, OI25_5385, gabD (OI25_6584), OI25_7296, OI25_7340, OI25_7367. Alternatively: Succinate semialdehyde + NADP+ + H2O <=> Succinate + NADPH + H+ (R00714, EC 1.2.1.16, 1.2.1.79). Catalysed by succinate-semialdehyde dehydrogenase / glutarate-semialdehyde dehydrogenase: OI25_3738, OI25_4779, OI25_5385, gabD, OI25_7296, OI25_7340, OI25_7367.

[Further reactions]
* L-Glutamate <=> Ammonia + 2-Oxoglutarate. L-Glutamate + NAD+ + H2O <=> 2-Oxoglutarate + Ammonia + NADH + H+ (R00243, EC 1.4.1.2, 1.4.1.3). Catalysed by glutamate dehydrogenase (NAD(P)+): OI25_2047; glutamate dehydrogenase: OI25_6593.
* L-Glutamate <=> Ammonia + 2-Oxoglutarate. L-Glutamate + NADP+ + H2O <=> 2-Oxoglutarate + Ammonia + NADPH + H+ (R00248, EC 1.4.1.13, 1.4.1.3). Catalysed by glutamate dehydrogenase (NAD(P)+): OI25_2047; glutamate synthase (NADPH) large chain: OI25_1816; glutamate synthase (NADPH) small chain: gltD (OI25_1817).
* L-Glutamine + 2-Oxoglutarate => L-Glutamate. 2 L-Glutamate + NADP+ <=> L-Glutamine + 2-Oxoglutarate + NADPH + H+ (R00114, EC 1.4.1.13). Catalysed by glutamate synthase (NADPH) large chain: OI25_1816; glutamate synthase (NADPH) small chain: gltD.
* L-Glutamate => L-Glutamine. ATP + L-Glutamate + Ammonia <=> ADP + Orthophosphate + L-Glutamine (R00253, EC 6.3.1.2). Catalysed by glutamine synthetase: glnA (OI25_2822), OI25_3609, OI25_6717, OI25_6868.
* L-Glutamine => Ammonia + L-Glutamate. L-Glutamine + H2O <=> L-Glutamate + Ammonia (R00256, EC 3.5.1.2, 6.3.5.5). Catalysed by glutaminase: glsA (OI25_6895); carbamoyl-phosphate synthase large subunit: carB (OI25_2559); carbamoyl-phosphate synthase small subunit: carA (OI25_2558).
* L-Glutamine => Carbamoyl phosphate. 2 ATP + L-Glutamine + HCO3- + H2O <=> 2 ADP + Orthophosphate + L-Glutamate + Carbamoyl phosphate (R00575, EC 6.3.5.5). Catalysed by carbamoyl-phosphate synthase large subunit: carB; carbamoyl-phosphate synthase small subunit: carA.
* L-Glutamine => D-Glucosamine 6-phosphate. L-Glutamine + D-Fructose 6-phosphate <=> L-Glutamate + D-Glucosamine 6-phosphate (R00768, EC 2.6.1.16). Catalysed by glutamine---fructose-6-phosphate transaminase (isomerizing): OI25_1141, glmS (OI25_1697), glmS (OI25_814).
* L-Glutamine => 5-Phosphoribosylamine. 5-Phosphoribosylamine + Diphosphate + L-Glutamate <=> L-Glutamine + 5-Phospho-alpha-D-ribose 1-diphosphate + H2O (R01072, EC 2.4.2.14). Catalysed by amidophosphoribosyltransferase: purF (OI25_5291).
* (S)-1-Pyrroline-5-carboxylate <=> L-Glutamate. (S)-1-Pyrroline-5-carboxylate + NAD+ + 2 H2O <=> L-Glutamate + NADH + H+ (R00707, EC 1.2.1.88). Catalysed by RHH-type transcriptional regulator, proline utilization regulon repressor / proline dehydrogenase / delta 1-pyrroline-5-carboxylate dehydrogenase: OI25_1556.
* (S)-1-Pyrroline-5-carboxylate <=> L-Glutamate. (S)-1-Pyrroline-5-carboxylate + NADP+ + 2 H2O <=> L-Glutamate + NADPH + H+ (R00708, EC 1.2.1.88). Catalysed by RHH-type transcriptional regulator, proline utilization regulon repressor / proline dehydrogenase / delta 1-pyrroline-5-carboxylate dehydrogenase: OI25_1556.
* L-Alanine <=> Pyruvate. L-Alanine + 2-Oxoglutarate <=> Pyruvate + L-Glutamate (R00258, EC 2.6.1.2). Catalysed by alanine-synthesizing transaminase: OI25_3353.
* L-Alanine => Pyruvate. L-Alanine + Glyoxylate <=> Pyruvate + Glycine (R00369, EC 2.6.1.44). Catalysed by alanine-glyoxylate transaminase / serine-glyoxylate transaminase / serine-pyruvate transaminase: OI25_5414, OI25_909.
* L-Aspartate => Oxaloacetate. L-Aspartate + H2O + Oxygen <=> Oxaloacetate + Ammonia + Hydrogen peroxide (R00357, EC 1.4.3.16). Catalysed by L-aspartate oxidase: nadB (OI25_2272).
* L-Aspartate => L-Alanine. L-Aspartate <=> L-Alanine + CO2 (R00397, EC 4.1.1.12). Catalysed by aspartate 4-decarboxylase: aspD (OI25_910).
* L-Asparagine => L-Aspartate. L-Asparagine + H2O <=> L-Aspartate + Ammonia (R00485, EC 3.5.1.1). Catalysed by L-asparaginase: OI25_3326; L-asparaginase / beta-aspartyl-peptidase: OI25_2291.
* L-Aspartate <=> D-Aspartate (R00491, EC 5.1.1.13). Catalysed by aspartate racemase: OI25_297.
* L-Aspartate => N6-(1,2-Dicarboxyethyl)-AMP. GTP + IMP + L-Aspartate <=> GDP + Orthophosphate + N6-(1,2-Dicarboxyethyl)-AMP (R01135, EC 6.3.4.4). Catalysed by adenylosuccinate synthase: purA (OI25_2902), purA (OI25_5698).
* N6-(1,2-Dicarboxyethyl)-AMP => Fumarate. N6-(1,2-Dicarboxyethyl)-AMP <=> Fumarate + AMP (R01083, EC 4.3.2.2). Catalysed by adenylosuccinate lyase: purB (OI25_2045).
* L-Aspartate => N-Carbamoyl-L-aspartate. Carbamoyl phosphate + L-Aspartate <=> Orthophosphate + N-Carbamoyl-L-aspartate (R01397, EC 2.1.3.2). Catalysed by aspartate carbamoyltransferase catalytic subunit: pyrB (OI25_4517), pyrB (OI25_843).
* L-Aspartate => N-(L-Arginino)succinate. ATP + L-Citrulline + L-Aspartate <=> AMP + Diphosphate + N-(L-Arginino)succinate (R01954, EC 6.3.4.5). Catalysed by argininosuccinate synthase: argG (OI25_2216).
* N-(L-Arginino)succinate => Fumarate. N-(L-Arginino)succinate <=> Fumarate + L-Arginine (R01086, EC 4.3.2.1). Catalysed by argininosuccinate lyase: argH (OI25_666).
